Gut microbiome atlas model msp_1051: Histidine metabolism
Organism: unclassified Gordonibacter (metagenomic species pangenome msp_1051)
9 reactions.
The model file names no subsystems; reactions are grouped by the subsystem or pathway that their identifiers have in BiGG, VMH, KEGG or MetaCyc, so a group may be only a fragment of its pathway.

reaction | equation | compartment | EC | gene rule | PMID
rxn00789: 1-(5-Phospho-D-ribosyl)-ATP:pyrophosphate phosphoribosyl-transferase | ATP + PRPP => PPi + Phosphoribosyl-ATP | cytosol | 2.4.2.17 | - | -
rxn02834: Phosphoribosyl-ATP pyrophosphohydrolase | H2O + Phosphoribosyl-ATP => PPi + Phosphoribosyl-AMP | cytosol | 3.6.1.31 | - | -
rxn02835: 1-(5-phospho-D-ribosyl)-AMP 1,6-hydrolase | H2O + Phosphoribosyl-AMP <=> phosphoribosylformiminoaicar-phosphate | cytosol | 3.5.4.19 | - | -
rxn02085: 4,5-Dihydro-4-oxo-5-imidazolepropanoate hydro-lyase | 4-Imidazolone-5-propanoate => H2O + Urocanate | cytosol | 4.2.1.49 | - | -
rxn02160: L-Histidinol-phosphate phosphohydrolase | H2O + L-histidinol-phosphate => Phosphate + H+ + L-Histidinol | cytosol | 3.1.3.15 | - | -
rxn02320: 5-Amino-2-oxopentanoate:2-oxoglutarate aminotransferase | 2-Oxoglutarate + L-histidinol-phosphate <=> L-Glutamate + imidazole acetol-phosphate | cytosol | 2.6.1.9 | - | -
rxn02853: Imidazole acetaldehyde:NAD+ oxidoreductase | H2O + NAD + Imidazole acetaldehyde => NADH + 2 H+ + 4-Imidazoleacetate | cytosol | 1.2.1.3 | - | -
rxn03135: Imidazole-glycerol-3-phosphate synthase | L-Glutamine + phosphoribulosylformimino-AICAR-phosphate => L-Glutamate + H+ + D-erythro-imidazol-glycerol-phosphate + AICAR | cytosol | 2.4.2.-, 4.1.3.-, 4.3.2.10 | - | -
rxn02473: D-erythro-1-(Imidazol-4-yl)glycerol 3-phosphate hydro-lyase | D-erythro-imidazol-glycerol-phosphate => H2O + imidazole acetol-phosphate | cytosol | 4.2.1.19 | - | -